GDP-alpha-D-mannose biosynthesis in gamma proteobacterium HTCC2207

Class: Nucleotide-sugar biosynthesis. Proteins placed by automatic annotation (unreviewed entries).

Sub-pathway: GDP-alpha-D-mannose from alpha-D-mannose 1-phosphate (GTP route)
Step 1 of 1: mannose-1-phosphate guanylyltransferase (EC 2.7.7.13). Genes: GB2207_05574 (Q1YQ04)
  alpha-D-mannose 1-phosphate + GTP + H(+) = GDP-alpha-D-mannose + diphosphate [RHEA:15229]
